Arginine and proline metabolism in unclassified Christensenellaceae-Catabacteriaceae (metagenomic species pangenome msp_0354)
Subsystem of Gut microbiome atlas model msp_0354, a genome-scale metabolic model of unclassified Christensenellaceae-Catabacteriaceae (metagenomic species pangenome msp_0354). It holds 19 reactions.
The model file names no subsystems; reactions are grouped by the subsystem or pathway that their identifiers have in BiGG, VMH, KEGG or MetaCyc, so a group may be only a fragment of its pathway.

reaction | equation | compartment | EC | gene rule | PMID
rxn00929: L-Proline:NAD+ 5-oxidoreductase | NAD + L-Proline ⇌ NADH + H+ + 1-Pyrroline-5-carboxylate | cytosol | 1.5.1.2 | - | -
rxn00931: L-Proline:NADP+ 5-oxidoreductase | NADP + L-Proline ⇌ NADPH + H+ + 1-Pyrroline-5-carboxylate | cytosol | 1.5.1.2 | - | -
rxn01635: 1-Pyrroline-4-hydroxy-2-carboxylate aminohydrolase (decyclizing) | NH3 + 2,5-Dioxopentanoate → H2O + H+ + 1-Pyrroline-4-hydroxy-2-carboxylate | cytosol | 3.5.4.22 | - | -
rxn01637: N2-Acetyl-L-ornithine:2-oxoglutarate aminotransferase | 2-Oxoglutarate + N-Acetylornithine ⇌ L-Glutamate + 2-Acetamido-5-oxopentanoate | cytosol | 2.6.1.11 | - | -
rxn00179: ATP:L-glutamate 5-phosphotransferase | ATP + L-Glutamate + H+ ⇌ ADP + L-Glutamyl 5-phosphate | cytosol | 2.7.2.11 | - | -
rxn02373: L-Glutamate-5-semialdehyde:NADP+ 5-oxidoreductase (phosphorylationg) | NADP + Phosphate + L-Glutamate5-semialdehyde ⇌ NADPH + L-Glutamyl 5-phosphate | cytosol | 1.2.1.41 | - | -
rxn00856: putrescine:2-oxoglutarate aminotransferase | 2-Oxoglutarate + Putrescine ⇌ L-Glutamate + 4-Aminobutanal | cytosol | 2.6.1.29, 2.6.1.82 | - | -
rxn01636: N2-Acetyl-L-ornithine:L-glutamate N-acetyltransferase | L-Glutamate + N-Acetylornithine ⇌ Ornithine + N-Acetyl-L-glutamate | cytosol | 2.3.1.35 | - | -
rxn00470: L-Ornithine carboxy-lyase | Ornithine + H+ → CO2 + Putrescine | cytosol | 4.1.1.17 | - | -
rxn00855: Acetyl-CoA:alkane-alpha,omega-diamine N-acetyltransferase | Acetyl-CoA + Putrescine → CoA + H+ + N-Acetylputrescine | cytosol | 2.3.1.57 | - | -
rxn01917: ATP:N-acetyl-L-glutamate 5-phosphotransferase | ATP + H+ + N-Acetyl-L-glutamate ⇌ ADP + n-acetylglutamyl-phosphate | cytosol | 2.7.2.8 | - | -
rxn02465: N-Acetyl-L-glutamate-5-semialdehyde:NADP+ 5-oxidoreductase | NADP + Phosphate + 2-Acetamido-5-oxopentanoate ⇌ NADPH + n-acetylglutamyl-phosphate | cytosol | 1.2.1.38 | - | -
rxn01459: 4-Aminobutyraldehyde:NAD+ oxidoreductase | H2O + NADP + 4-Aminobutanal → NADPH + 2 H+ + GABA | cytosol | 1.2.1.3 | - | -
rxn01851: 4-aminobutanal:NAD+ 1-oxidoreductase | H2O + NAD + 4-Aminobutanal → NADH + 2 H+ + GABA | cytosol | 1.2.1.19, 1.2.1.3 | - | -
rxn02090: Creatinine iminohydrolase | H2O + H+ + Creatinine → NH3 + N-Methylhydantoin | cytosol | 3.5.4.21 | - | -
rxn02356: trans-4-Hydroxy-L-proline:NAD+ 5-oxidoreductase | NAD + trans-4-Hydroxy-L-proline ⇌ NADH + H+ + 3-Hydroxy-L-1-pyrroline-5-carboxylate | cytosol | 1.5.1.2, 1.5.1.12 | - | -
rxn02358: trans-4-Hydroxy-L-proline:NADP+ 5-oxidoreductase | NADP + trans-4-Hydroxy-L-proline ⇌ NADPH + H+ + 3-Hydroxy-L-1-pyrroline-5-carboxylate | cytosol | 1.5.1.2, 1.5.1.12 | - | -
rxn03423: N4-Acetylaminobutanal:NAD+ oxidoreductase | H2O + NAD + N4-Acetylaminobutanal → NADH + 2 H+ + 4-Acetamidobutanoate | cytosol | 1.2.1.3 | - | -
rxn11731: L-arginine:pyruvate aminotransferase | Pyruvate + L-Arginine ⇌ L-Alanine + 2-Oxo-5-guanidinopentanoate | cytosol | 2.6.1.84 | - | -